Ubiquinone and other terpenoid-quinone biosynthesis - Nocardia terpenica
KEGG pathway ntp00130
Organism: Nocardia terpenica (Prokaryotes > Bacteria > Actinomycetota > Nocardia)
Derived from the reference map by orthology, which does not show that the pathway is active here.
Class: Metabolism > Metabolism of cofactors and vitamins

Ubiquinone (UQ), also called coenzyme Q, and plastoquinone (PQ) are electron carriers in oxidative phosphorylation and photosynthesis, respectively. The quinoid nucleus of ubiquinone is derived from the shikimate pathway; 4-hydroxybenzoate is directly formed from chorismate in bacteria, while it can be formed from either chorismate or tyrosine in yeast. The following biosynthesis of terpenoid moiety involves reactions of prenylation, decarboxylation, and three hydroxylations alternating with three methylations. The order of these reactions are somewhat different between bacteria and yeast. Phylloquinone (vitamin K1), menaquinone (vitamin K2), and tocopherol (vitamin E) are fat-soluble vitamins. Phylloquinone is a compound present in all photosynthetic plants serving as a cofactor for photosystem I-mediated electron transport. Menaquinone is an obligatory component of the electron-transfer pathway in bacteria.

[Menaquinone biosynthesis, chorismate (+ polyprenyl-PP) => menaquinol (module M00116, partly present)]
1. Chorismate <=> Isochorismate (R01717, EC 5.4.4.2). Catalysed by isochorismate synthase: CRH09_38490.
2. Isochorismate => 2-Succinyl-5-enolpyruvyl-6-hydroxy-3-cyclohexene-1-carboxylate. Isochorismate + 2-Oxoglutarate <=> 2-Succinyl-5-enolpyruvyl-6-hydroxy-3-cyclohexene-1-carboxylate + CO2 (R08165, EC 2.2.1.9). Catalysed by 2-succinyl-5-enolpyruvyl-6-hydroxy-3-cyclohexene-1-carboxylate synthase: CRH09_36730.
3. 2-Succinyl-5-enolpyruvyl-6-hydroxy-3-cyclohexene-1-carboxylate => (1R,6R)-6-Hydroxy-2-succinylcyclohexa-2,4-diene-1-carboxylate. Reaction R08166. No gene is listed for this step.
4. (1R,6R)-6-Hydroxy-2-succinylcyclohexa-2,4-diene-1-carboxylate => 2-Succinylbenzoate. 2-Succinylbenzoate + H2O <=> (1R,6R)-6-Hydroxy-2-succinylcyclohexa-2,4-diene-1-carboxylate (R04031, EC 4.2.1.113). Catalysed by o-succinylbenzoate synthase: CRH09_38790.
5. 2-Succinylbenzoate => 2-Succinylbenzoyl-CoA. ATP + 2-Succinylbenzoate + CoA <=> AMP + Diphosphate + 2-Succinylbenzoyl-CoA (R04030, EC 6.2.1.26). Catalysed by o-succinylbenzoate---CoA ligase: CRH09_36775.
6. 2-Succinylbenzoyl-CoA <=> 1,4-Dihydroxy-2-naphthoyl-CoA. 2-Succinylbenzoyl-CoA <=> 1,4-Dihydroxy-2-naphthoyl-CoA + H2O (R07263, EC 4.1.3.36). Catalysed by naphthoate synthase: CRH09_36750.
7. 1,4-Dihydroxy-2-naphthoyl-CoA => 1,4-Dihydroxy-2-naphthoate. 1,4-Dihydroxy-2-naphthoyl-CoA + H2O <=> 1,4-Dihydroxy-2-naphthoate + CoA (R07262, EC 3.1.2.28). Catalysed by 1,4-dihydroxy-2-naphthoyl-CoA hydrolase: CRH09_16740.
8. 1,4-Dihydroxy-2-naphthoate + all-trans-Polyprenyl diphosphate => Demethylmenaquinol. all-trans-Polyprenyl diphosphate + 1,4-Dihydroxy-2-naphthoate <=> Demethylmenaquinol + Diphosphate + CO2 (R10757, EC 2.5.1.74). Catalysed by 1,4-dihydroxy-2-naphthoate polyprenyltransferase: CRH09_36795.
9. Demethylmenaquinol => Menaquinol. Demethylmenaquinol + S-Adenosyl-L-methionine <=> Menaquinol + S-Adenosyl-L-homocysteine (R09736, EC 2.1.1.163). Catalysed by demethylmenaquinone methyltransferase / 2-methoxy-6-polyprenyl-1,4-benzoquinol methylase: CRH09_36700.

[Further reactions]
* 2-Methyl-6-phytylquinol => 2,3-Dimethyl-5-phytylquinol. 2-Methyl-6-phytylquinol + S-Adenosyl-L-methionine <=> 2,3-Dimethyl-5-phytylquinol + S-Adenosyl-L-homocysteine (R07501, EC 2.1.1.295). Catalysed by MPBQ/MSBQ methyltransferase: CRH09_08470.
* 6-Geranylgeranyl-2-methylbenzene-1,4-diol => 6-Geranylgeranyl-2,3-dimethylbenzene-1,4-diol. S-Adenosyl-L-methionine + 6-Geranylgeranyl-2-methylbenzene-1,4-diol <=> S-Adenosyl-L-homocysteine + 6-Geranylgeranyl-2,3-dimethylbenzene-1,4-diol (R10710, EC 2.1.1.295). Catalysed by MPBQ/MSBQ methyltransferase: CRH09_08470.
* 2-Methoxy-6-all-trans-polyprenyl-1,4-benzoquinol => 5-Methoxy-2-methyl-3-(all-trans-polyprenyl)benzene-1,4-diol. S-Adenosyl-L-methionine + 2-Methoxy-6-all-trans-polyprenyl-1,4-benzoquinol <=> S-Adenosyl-L-homocysteine + 5-Methoxy-2-methyl-3-(all-trans-polyprenyl)benzene-1,4-diol (R09737, EC 2.1.1.201). Catalysed by demethylmenaquinone methyltransferase / 2-methoxy-6-polyprenyl-1,4-benzoquinol methylase: CRH09_36700.
* Chorismate <=> 4-Hydroxybenzoate. 4-Hydroxybenzoate + Pyruvate <=> Chorismate (R01302, EC 4.1.3.40). Catalysed by chorismate lyase / 3-hydroxybenzoate synthase: CRH09_14150.
* 2-Methyl-6-solanyl-1,4-benzoquinol => Plastoquinol-9. S-Adenosyl-L-methionine + 2-Methyl-6-solanyl-1,4-benzoquinol <=> S-Adenosyl-L-homocysteine + Plastoquinol-9 (R10709, EC 2.1.1.295). Catalysed by MPBQ/MSBQ methyltransferase: CRH09_08470.
* Phylloquinone => Phylloquinol. Phylloquinone + NADH + H+ <=> Phylloquinol + NAD+ (R03816, EC 1.6.5.2). Catalysed by NAD(P)H dehydrogenase (quinone): CRH09_18975; NAD(P)H dehydrogenase (quinone): CRH09_11285, CRH09_37405.
* Menaquinone => Menaquinol. Menaquinone + H+ + NADH <=> Menaquinol + NAD+ (R02964, EC 1.6.5.2). Catalysed by NAD(P)H dehydrogenase (quinone): CRH09_18975; NAD(P)H dehydrogenase (quinone): CRH09_11285, CRH09_37405.
* 3-(4-Hydroxyphenyl)pyruvate => Homogentisate. 3-(4-Hydroxyphenyl)pyruvate + Oxygen <=> Homogentisate + CO2 (R02521, EC 1.13.11.27). Catalysed by 4-hydroxyphenylpyruvate dioxygenase: hppD (CRH09_36420).
* 2-Polyprenyl-6-methoxy-1,4-benzoquinone + S-Adenosyl-L-methionine <=> 2-Polyprenyl-3-methyl-6-methoxy-1,4-benzoquinone + S-Adenosyl-L-homocysteine (R08774). Catalysed by demethylmenaquinone methyltransferase / 2-methoxy-6-polyprenyl-1,4-benzoquinol methylase: CRH09_36700.

[Compounds on the reference map, across all species]
L-Tyrosine; 4-Hydroxybenzoate; p-Coumaroyl-CoA; Chorismate; Geranyl diphosphate; Geranylgeranyl diphosphate; Ubiquinol; Ubiquinone; trans-Cinnamate; Homogentisate; 4-Coumarate; Menaquinone; Isochorismate; 3-(4-Hydroxyphenyl)pyruvate; Phylloquinone; alpha-Tocopherol; gamma-Tocopherol; 2-Succinylbenzoate; 4-Hydroxybenzoyl-CoA; 2-Succinylbenzoyl-CoA; Phylloquinol; 1,4-Dihydroxy-2-naphthoate; (R)-3-(4-Hydroxyphenyl)lactate; 4-(beta-D-Glucosyloxy)benzoate; all-trans-Nonaprenyl diphosphate; Phytyl diphosphate; 2-Polyprenylphenol; (1R,6R)-6-Hydroxy-2-succinylcyclohexa-2,4-diene-1-carboxylate; Menaquinol; all-trans-Polyprenyl diphosphate; 4-Hydroxy-3-polyprenylbenzoate; Vitamin K1 epoxide; Spirodilactone; Geranylhydroquinone; 2-Phytyl-1,4-naphthoquinone; delta-Tocopherol; beta-Tocopherol; alpha-Tocotrienol; beta-Tocotrienol; gamma-Tocotrienol; delta-Tocotrienol; 1,4-Dihydroxy-2-naphthoyl-CoA; 2-Methyl-6-phytylquinol; 2,3-Dimethyl-5-phytylquinol; 2-Succinyl-5-enolpyruvyl-6-hydroxy-3-cyclohexene-1-carboxylate; Plastoquinol-9; Futalosine; Dehypoxanthine futalosine; Cyclic dehypoxanthine futalosine; 1,4-Dihydroxy-6-naphthoate; Shikonin; 2-Polyprenyl-6-hydroxyphenol; 2-Polyprenyl-6-methoxyphenol; 3,4-Dihydroxy-5-polyprenylbenzoate; 3-Methoxy-4-hydroxy-5-polyprenylbenzoate; 2-Polyprenyl-3-methyl-6-methoxy-1,4-benzoquinone; 2-Polyprenyl-3-methyl-5-hydroxy-6-methoxy-1,4-benzoquinone; 2-Methyl-6-solanyl-1,4-benzoquinol; Geranyl-hydroxybenzoate; 3''-Hydroxy-geranylhydroquinone; Deoxyshikonin; Dihydroechinofuran; Dihydroshikonofuran; Demethylmenaquinol; 2-Methoxy-6-all-trans-polyprenyl-1,4-benzoquinol; 5-Methoxy-2-methyl-3-(all-trans-polyprenyl)benzene-1,4-diol; 2,3-Epoxymenaquinone; 6-Geranylgeranyl-2-methylbenzene-1,4-diol; 6-Geranylgeranyl-2,3-dimethylbenzene-1,4-diol; 3-[(1-Carboxyvinyl)oxy]benzoate; 6-Amino-6-deoxyfutalosine; Demethylphylloquinol; 3-Demethylubiquinol; 2-Carboxy-1,4-naphthoquinone

[Related pathways]
* Oxidative phosphorylation; Phenylalanine, tyrosine and tryptophan biosynthesis; Terpenoid backbone biosynthesis
